Pathway: Valine, leucine and isoleucine degradation - Lacticaseibacillus paracasei BL23
KEGG pathway lcb00280
Organism: Lacticaseibacillus paracasei BL23 (Prokaryotes > Bacteria > Bacilli > Lacticaseibacillus)
Genes are placed on KEGG's reference pathway by orthology. The organism may not use every step.
Class: Metabolism > Amino acid metabolism

Reactions
  L-Leucine <=> 4-Methyl-2-oxopentanoate. L-Leucine + 2-Oxoglutarate <=> 4-Methyl-2-oxopentanoate + L-Glutamate (R01090, EC 2.6.1.42). Catalysed by branched-chain amino acid aminotransferase: ilvE (LCABL_22070).
  4-Methyl-2-oxopentanoate + Thiamin diphosphate => 3-Methyl-1-hydroxybutyl-ThPP. 4-Methyl-2-oxopentanoate + Thiamin diphosphate <=> 3-Methyl-1-hydroxybutyl-ThPP + CO2 (R07601, EC 1.2.4.4). Catalysed by 2-oxoisovalerate dehydrogenase E1 component subunit alpha: bkdA (LCABL_16680); 2-oxoisovalerate dehydrogenase E1 component subunit beta: bkdB (LCABL_16670).
  3-Methyl-1-hydroxybutyl-ThPP + Enzyme N6-(lipoyl)lysine <=> [Dihydrolipoyllysine-residue (2-methylpropanoyl)transferase] S-(3-methylbutanoyl)dihydrolipoyllysine + Thiamin diphosphate (R07602, EC 1.2.4.4). Catalysed by 2-oxoisovalerate dehydrogenase E1 component subunit alpha: bkdA; 2-oxoisovalerate dehydrogenase E1 component subunit beta: bkdB.
  [Dihydrolipoyllysine-residue (2-methylpropanoyl)transferase] S-(3-methylbutanoyl)dihydrolipoyllysine => 3-Methylbutanoyl-CoA + Enzyme N6-(dihydrolipoyl)lysine. 3-Methylbutanoyl-CoA + Enzyme N6-(dihydrolipoyl)lysine <=> CoA + [Dihydrolipoyllysine-residue (2-methylpropanoyl)transferase] S-(3-methylbutanoyl)dihydrolipoyllysine (R04097, EC 2.3.1.168). Catalysed by 2-oxoisovalerate dehydrogenase E2 component (dihydrolipoyl transacylase): bkdC (LCABL_16660).
  Enzyme N6-(dihydrolipoyl)lysine => Enzyme N6-(lipoyl)lysine. Enzyme N6-(dihydrolipoyl)lysine + NAD+ <=> Enzyme N6-(lipoyl)lysine + NADH + H+ (R07618, EC 1.8.1.4). Catalysed by dihydrolipoyl dehydrogenase: pdhD (LCABL_15390), bkdD (LCABL_16690).
  3-Methyl-2-oxobutanoic acid + Thiamin diphosphate => 2-Methyl-1-hydroxypropyl-ThPP. 3-Methyl-2-oxobutanoic acid + Thiamin diphosphate <=> 2-Methyl-1-hydroxypropyl-ThPP + CO2 (R07599, EC 1.2.4.4). Catalysed by 2-oxoisovalerate dehydrogenase E1 component subunit alpha: bkdA; 2-oxoisovalerate dehydrogenase E1 component subunit beta: bkdB.
  2-Methyl-1-hydroxypropyl-ThPP + Enzyme N6-(lipoyl)lysine <=> [Dihydrolipoyllysine-residue (2-methylpropanoyl)transferase] S-(2-methylpropanoyl)dihydrolipoyllysine + Thiamin diphosphate (R07600, EC 1.2.4.4). Catalysed by 2-oxoisovalerate dehydrogenase E1 component subunit alpha: bkdA; 2-oxoisovalerate dehydrogenase E1 component subunit beta: bkdB.
  (S)-3-Methyl-2-oxopentanoic acid + Thiamin diphosphate => 2-Methyl-1-hydroxybutyl-ThPP. (S)-3-Methyl-2-oxopentanoic acid + Thiamin diphosphate <=> 2-Methyl-1-hydroxybutyl-ThPP + CO2 (R07603, EC 1.2.4.4). Catalysed by 2-oxoisovalerate dehydrogenase E1 component subunit alpha: bkdA; 2-oxoisovalerate dehydrogenase E1 component subunit beta: bkdB.
  Enzyme N6-(lipoyl)lysine + 2-Methyl-1-hydroxybutyl-ThPP => [Dihydrolipoyllysine-residue (2-methylpropanoyl)transferase] S-(2-methylbutanoyl)dihydrolipoyllysine + Thiamin diphosphate. 2-Methyl-1-hydroxybutyl-ThPP + Enzyme N6-(lipoyl)lysine <=> [Dihydrolipoyllysine-residue (2-methylpropanoyl)transferase] S-(2-methylbutanoyl)dihydrolipoyllysine + Thiamin diphosphate (R07604, EC 1.2.4.4). Catalysed by 2-oxoisovalerate dehydrogenase E1 component subunit alpha: bkdA; 2-oxoisovalerate dehydrogenase E1 component subunit beta: bkdB.
  [Dihydrolipoyllysine-residue (2-methylpropanoyl)transferase] S-(2-methylbutanoyl)dihydrolipoyllysine => (S)-2-Methylbutanoyl-CoA + Enzyme N6-(dihydrolipoyl)lysine. (S)-2-Methylbutanoyl-CoA + Enzyme N6-(dihydrolipoyl)lysine <=> CoA + [Dihydrolipoyllysine-residue (2-methylpropanoyl)transferase] S-(2-methylbutanoyl)dihydrolipoyllysine (R03174, EC 2.3.1.168). Catalysed by 2-oxoisovalerate dehydrogenase E2 component (dihydrolipoyl transacylase): bkdC.
  Acetyl-CoA <=> Acetoacetyl-CoA. 2 Acetyl-CoA <=> CoA + Acetoacetyl-CoA (R00238, EC 2.3.1.9). Catalysed by acetyl-CoA C-acetyltransferase: thlA (LCABL_20050).
  Acetyl-CoA + Acetoacetyl-CoA => (S)-3-Hydroxy-3-methylglutaryl-CoA. (S)-3-Hydroxy-3-methylglutaryl-CoA + CoA <=> Acetyl-CoA + H2O + Acetoacetyl-CoA (R01978, EC 2.3.3.10). Catalysed by hydroxymethylglutaryl-CoA synthase: mvaS (LCABL_20030).
  [Dihydrolipoyllysine-residue (2-methylpropanoyl)transferase] S-(2-methylpropanoyl)dihydrolipoyllysine => 2-Methylpropanoyl-CoA + Enzyme N6-(dihydrolipoyl)lysine. 2-Methylpropanoyl-CoA + Enzyme N6-(dihydrolipoyl)lysine <=> CoA + [Dihydrolipoyllysine-residue (2-methylpropanoyl)transferase] S-(2-methylpropanoyl)dihydrolipoyllysine (R02662, EC 2.3.1.168). Catalysed by 2-oxoisovalerate dehydrogenase E2 component (dihydrolipoyl transacylase): bkdC.
  L-Valine <=> 3-Methyl-2-oxobutanoic acid. L-Valine + 2-Oxoglutarate <=> 3-Methyl-2-oxobutanoic acid + L-Glutamate (R01214, EC 2.6.1.42). Catalysed by branched-chain amino acid aminotransferase: ilvE.
  2-Methyl-3-oxopropanoate => Propanoyl-CoA. 2-Methyl-3-oxopropanoate + CoA + NAD+ <=> Propanoyl-CoA + CO2 + NADH + H+ (R00922, EC 1.2.1.27). Catalysed by malonate-semialdehyde dehydrogenase (acetylating) / methylmalonate-semialdehyde dehydrogenase: iolA (LCABL_02170).
  L-Isoleucine <=> (S)-3-Methyl-2-oxopentanoic acid. L-Isoleucine + 2-Oxoglutarate <=> (S)-3-Methyl-2-oxopentanoic acid + L-Glutamate (R02199, EC 2.6.1.42). Catalysed by branched-chain amino acid aminotransferase: ilvE.
